Pyrimidine salvage in Bacterioplanes sanyensis NV9

Genome GCF_002237535.1 (Gammaproteobacteria); 8 of 11 orthologous groups present.

- SsnA, Cytosine deaminase (COG0402; EC 3.5.4.1): CHH28_RS01035 (WP_233243693.1, 434 aa), CHH28_RS01110 (WP_199243964.1, 452 aa), CHH28_RS17670 (WP_094061562.1, 436 aa)
  cytosine + H2O + H(+) = uracil + NH4(+)
- Upp, Uracil phosphoribosyltransferase (COG0035; EC 2.4.2.9): CHH28_RS18470 (WP_094061694.1, 208 aa)
  UMP + diphosphate = 5-phospho-alpha-D-ribose 1-diphosphate + uracil
- PyrR, Uracil phosphoribosyltransferase (COG2065; EC 2.4.2.9): CHH28_RS05475 (WP_094059368.1, 164 aa)
  UMP + diphosphate = 5-phospho-alpha-D-ribose 1-diphosphate + uracil
- Udk, Uridine kinase (COG0572; EC 2.7.1.48): CHH28_RS10360 (WP_094060239.1, 208 aa)
  (1) uridine + ATP = UMP + ADP + H(+). (2) cytidine + ATP = CMP + ADP + H(+)
- DeoA, Thymidine phosphorylase (COG0213; EC 2.4.2.4): CHH28_RS00405 (WP_233243684.1, 509 aa)
  thymidine + phosphate = 2-deoxy-alpha-D-ribose 1-phosphate + thymine
- NrdB, Ribonucleotide reductase beta subunit (COG0208; EC 1.17.4.1): CHH28_RS18605 (WP_094061718.1, 377 aa)
  a 2'-deoxyribonucleoside 5'-diphosphate + [thioredoxin]-disulfide + H2O = a ribonucleoside 5'-diphosphate + [thioredoxin]-dithiol
- NrdA, Ribonucleotide reductase alpha subunit (COG0209; EC 1.17.4.1): CHH28_RS18600 (WP_094061717.1, 755 aa)
  a 2'-deoxyribonucleoside 5'-diphosphate + [thioredoxin]-disulfide + H2O = a ribonucleoside 5'-diphosphate + [thioredoxin]-dithiol
- URH1, Pyrimidine-specific ribonucleoside hydrolase (COG1957; EC 3.2.2.8): CHH28_RS03640 (WP_094059030.1, 491 aa)
  a pyrimidine ribonucleoside + H2O = a pyrimidine nucleobase + D-ribose
Not found in this genome: Cdd (COG0295), Tdk (COG1435), Udp (COG2820)
